Organism: Glonium stellatum. Proteins placed by automatic annotation (unreviewed entries).

Sub-pathway: phosphatidylethanolamine from CDP-diacylglycerol
Step 1 of 2: CDP-diacylglycerol--serine O-phosphatidyltransferase (EC 2.7.8.8). Genes: AOQ84DRAFT_357651 (A0A8E2ENX7)
  a CDP-1,2-diacyl-sn-glycerol + L-serine = a 1,2-diacyl-sn-glycero-3-phospho-L-serine + CMP + H(+) [RHEA:16913]
Step 2 of 2: phosphatidylserine decarboxylase (EC 4.1.1.65). Genes: PSD1 (AOQ84DRAFT_301602, A0A8E2ESU9), PSD2 (AOQ84DRAFT_316536, A0A8E2JU35)
  a 1,2-diacyl-sn-glycero-3-phospho-L-serine + H(+) = a 1,2-diacyl-sn-glycero-3-phosphoethanolamine + CO2 [RHEA:20828]

Not placed at a step:
Other members. Genes: AOQ84DRAFT_413292 (A0A8E2EV92), AOQ84DRAFT_431928 (A0A8E2F042), AOQ84DRAFT_277216 (A0A8E2F0H9)

Pathway: phosphatidylethanolamine biosynthesis (phospholipid metabolism) in Glonium stellatum.
